# DNA damage response > base excision repair (BER) > apurinic/apyrimidinic (AP) endonuclease activities

Organism: Oryza sativa ssp. indica
Source: MapMan bin assignment (PLAZA 5.0)

DNA damage response > base excision repair (BER) > apurinic/apyrimidinic (AP) endonuclease activities > AP-endonuclease (APE1) (1):
OsR498G1221307200.01

DNA damage response > base excision repair (BER) > apurinic/apyrimidinic (AP) endonuclease activities > AP-endonuclease (APE2) (1):
OsR498G0917861800.01

DNA damage response > base excision repair (BER) > apurinic/apyrimidinic (AP) endonuclease activities > AP-endonuclease (ARP) (2):
- OsR498G0102152100.01
- OsR498G0102151700.01

Identifier: 14.5.10
Parent bin: DNA damage response > base excision repair (BER)
Child terms with annotated genes: DNA damage response > base excision repair (BER) > apurinic/apyrimidinic (AP) endonuclease activities > AP-endonuclease (APE1) (1); DNA damage response > base excision repair (BER) > apurinic/apyrimidinic (AP) endonuclease activities > AP-endonuclease (APE2) (1); DNA damage response > base excision repair (BER) > apurinic/apyrimidinic (AP) endonuclease activities > AP-endonuclease (ARP) (2)
